XMP biosynthesis via de novo pathway in Acetobacter orleanensis

Class: Purine metabolism. Proteins placed by automatic annotation (unreviewed entries).

Sub-pathway: XMP from IMP
Step 1 of 1: IMP dehydrogenase (EC 1.1.1.205). Genes: guaB (AOR01nite_00200, A0A4Y3TIH5)
  IMP + NAD(+) + H2O = XMP + NADH + H(+) [RHEA:11708]
